EMBL GEMs Treponema pedis str T A4: Nitrogen metabolism
Organism: Treponema pedis str T A4
4 reactions and 2 genes.
The model file names no subsystems; reactions are grouped by the subsystem or pathway that their identifiers have in BiGG, VMH, KEGG or MetaCyc, so a group may be only a fragment of its pathway.

- Allantoin + H2O → Allantoate + H+ in the cytosol. Allantoinase (EC 3.5.2.5), encoded by WP_020964162.1.
- ATP + CO2 + Ammonium ⇌ ADP + Carbamoyl phosphate + 2 H+ in the cytosol. Carbamate kinase (EC 2.7.2.2), encoded by WP_020965467.1.
- Menaquinol 8 [cytosol] + Nitrate [periplasm] → Menaquinone 8 [cytosol] + H2O [periplasm] + Nitrite [periplasm]. Nitrate reductase (Menaquinol-8) (periplasm) (EC 1.7.99.4), no gene assigned.
- 2 H+ + H2O + (-)-Ureidoglycolate → CO2 + Glyoxylate + 2 Ammonium in the cytosol. Ureidoglycolate hydrolase (EC 3.5.3.19), no gene assigned.